AMP biosynthesis via salvage pathway in Metamycoplasma cloacale

Class: Purine metabolism. Proteins placed by automatic annotation (unreviewed entries).

Sub-pathway: AMP from ADP
Step 1 of 1: adenylate kinase (EC 2.7.4.3). Genes: adk (DK849_01330, A0A2Z4LN83)
  AMP + ATP = 2 ADP [RHEA:12973]

Sub-pathway: AMP from adenine
Step 1 of 1: adenine phosphoribosyltransferase (EC 2.4.2.7). Genes: apt (DK849_02355, A0A2Z4LNF3)
  AMP + diphosphate = 5-phospho-alpha-D-ribose 1-diphosphate + adenine [RHEA:16609]
